Phosphatidylinositol phosphate biosynthesis in Nesterenkonia sandarakina

Class: Phospholipid metabolism. Proteins placed by automatic annotation (unreviewed entries).

Member. Genes: BCL67_10173 (A0A2T0YSN4), HNR11_002287 (A0A7Z0J4F7)
  a CDP-1,2-diacyl-sn-glycerol + 1D-myo-inositol 3-phosphate = a 1,2-diacyl-sn-glycero-3-phospho-(1D-myo-inositol-3-phosphate) + CMP + H(+) [RHEA:60504]
  1,2-di-(9Z-octadecenoyl)-sn-glycero-3-cytidine-5'-diphosphate + 1D-myo-inositol 3-phosphate = 1,2-di-(9Z-octadecenoyl)-sn-glycero-3-phospho-(1D-myo-inositol-3-phosphate) + CMP + H(+) [RHEA:61216]
